Cellular processes

Organism: Physcomitrella patens
Source: Plant Reactome R-PPA-2894886; GO: cellular process (GO:0009987)

Inferred computationally, by protein orthology, from the curated rice pathway; names of forms and residue numbers follow that pathway's proteins.

Contains the pathways:
- Cell cycle

Genes (sub-pathways included) (48): LOC112272748, LOC112273504, LOC112273523, LOC112275181, LOC112275547, LOC112275783, LOC112276967, LOC112277445, LOC112277737, LOC112278338, LOC112278383, LOC112279207, LOC112279378, LOC112279428, LOC112280182, LOC112280217, LOC112280908, LOC112282446, LOC112284631, LOC112286243, LOC112286806, LOC112286868, LOC112287200, LOC112288732, LOC112288818, LOC112289227, LOC112289285, LOC112290025, LOC112290062, LOC112290264, LOC112290299, LOC112290811, LOC112290977, LOC112291289, LOC112291992, LOC112292435, LOC112293180, LOC112293544, LOC112293756, LOC112293771, LOC112294185, LOC112294538, LOC112294932, LOC112294962, LOC112295064, Pp3c1_25280, Pp3c27_2950, Pp3c4_11630